Organism: Rhizobium altiplani. Proteins placed by automatic annotation (unreviewed entries).

Sub-pathway: protein N(6)-(lipoyl)lysine from octanoyl-[acyl-carrier-protein]
Step 1 of 2: lipoyl(octanoyl) transferase (EC 2.3.1.181). Genes: lipB (AS026_07100, A0A109JLA8)
  octanoyl-[ACP] + L-lysyl-[protein] = N(6)-octanoyl-L-lysyl-[protein] + holo-[ACP] + H(+) [RHEA:17665]
Step 2 of 2: lipoyl synthase (EC 2.8.1.8). Genes: lipA (AS026_22810, A0A109J3D2)
  [[Fe-S] cluster scaffold protein carrying a second [4Fe-4S](2+) cluster] + N(6)-octanoyl-L-lysyl-[protein] + 2 oxidized [2Fe-2S]-[ferredoxin] + 2 S-adenosyl-L-methionine + 4 H(+) = [[Fe-S] cluster scaffold protein] + N(6)-[(R)-dihydrolipoyl]-L-lysyl-[protein] + 4 Fe(3+) + 2 hydrogen sulfide + 2 5'-deoxyadenosine + 2 L-methionine + 2 reduced [2Fe-2S]-[ferredoxin] [RHEA:16585]

Pathway: protein lipoylation via endogenous pathway (protein modification) in Rhizobium altiplani.
